Propanoyl-CoA degradation in Orycteropus afer afer

Class: Metabolic intermediate metabolism. Proteins placed by automatic annotation (unreviewed entries).

Sub-pathway: succinyl-CoA from propanoyl-CoA
Step 1 of 3: propionyl-CoA carboxylase (EC 6.4.1.3). Genes: PCCA (A0A8B7AEC0)
  propanoyl-CoA + hydrogencarbonate + ATP = (S)-methylmalonyl-CoA + ADP + phosphate + H(+) [RHEA:23720]
  butanoyl-CoA + hydrogencarbonate + ATP = (2S)-ethylmalonyl-CoA + ADP + phosphate + H(+) [RHEA:59520]
